EMBL GEMs Nonomuraea candida NRRL B 24552: Transport
Organism: Nonomuraea candida NRRL B 24552
100 reactions and 125 genes.
The model file names no subsystems; reactions are grouped by the subsystem or pathway that their identifiers have in BiGG, VMH, KEGG or MetaCyc, so a group may be only a fragment of its pathway.

1. 2  hydroxymethyl phenol transport inout via proton symport (2HXMPt6)
   H+ [extracellular space] + 2 Hydroxymethyl phenol [extracellular space] <-> H+ [cytosol] + 2 Hydroxymethyl phenol [cytosol]

2. 2 Phosphoglycolate transport inout via proton symport (2PGLYCt6)
   H+ [extracellular space] + 2-Phosphoglycolate [extracellular space] <-> 2-Phosphoglycolate [cytosol] + H+ [cytosol]

3. 4-hydroxy-L-threonine transport (4HTHRtex)
   4-Hydroxy-L-threonine [extracellular space] <-> 4-Hydroxy-L-threonine [periplasm]
   Genes: WP_043640768.1

4. 5 Methylthio D ribose transport inout via proton symport (5MTRt2)
   5-Methylthio-D-ribose [extracellular space] + H+ [extracellular space] <-> 5-Methylthio-D-ribose [cytosol] + H+ [cytosol]

5. N-Acetyl-D-glucosamine transport via PEP:Pyr PTS (ACGApts)
   Phosphoenolpyruvate [cytosol] + N-Acetyl-D-glucosamine [extracellular space] -> N-Acetyl-D-glucosamine 6-phosphate [cytosol] + Pyruvate [cytosol]
   Genes: WP_043617179.1 and WP_043620567.1 and WP_084772730.1

6. ACYSBMNt
   Acetyl-cystine-bimane [cytosol] <-> Acetyl-cystine-bimane [extracellular space]

7. Adenosine transport in via proton symport (ADNt2)
   Adenosine [extracellular space] + H+ [extracellular space] -> Adenosine [cytosol] + H+ [cytosol]
   Genes: WP_043625755.1

8. L-arabinose transport via ABC system (ARBabc), EC 3.6.3.17
   ATP [cytosol] + H2O [cytosol] + L-Arabinose [extracellular space] -> ADP [cytosol] + L-Arabinose [cytosol] + H+ [cytosol] + Phosphate [cytosol]
   Genes: WP_043628907.1 or (WP_043621761.1 and WP_043621767.1 and WP_084774515.1)

9. L-arabinose transport via proton symport (ARBt2r)
   L-Arabinose [extracellular space] + H+ [extracellular space] <-> L-Arabinose [cytosol] + H+ [cytosol]
   Genes: WP_043615112.1 or WP_043636523.1

10. L asparagine reversible transport via proton symport (ASNt2r)
   L-Asparagine [extracellular space] + H+ [extracellular space] <-> L-Asparagine [cytosol] + H+ [cytosol]
   Genes: WP_043638728.1

11. L aspartate reversible transport via proton symport (ASPt2r)
   L-Aspartate [extracellular space] + H+ [extracellular space] <-> L-Aspartate [cytosol] + H+ [cytosol]
   Genes: WP_043638654.1

12. BMNt
   Bimane [cytosol] <-> Bimane [extracellular space]

13. Butanesulfonate transport via ABC system (BUTSabc)
   ATP [cytosol] + H2O [cytosol] + Butanesulfonate [extracellular space] -> ADP [cytosol] + H+ [cytosol] + Phosphate [cytosol] + Butanesulfonate [cytosol]

14. Calcium efflux  via ABC system (CA2abc1), EC 3.6.3, 3.6.3.8
   ATP [cytosol] + Calcium [cytosol] + H2O [cytosol] -> ADP [cytosol] + H+ [cytosol] + Phosphate [cytosol] + Calcium [extracellular space]
   Genes: WP_043633500.1

15. Cadmium transport out via ABC system (CD2abc1), EC 3.6.3.46
   ATP [cytosol] + Cadmium [cytosol] + H2O [cytosol] -> ADP [cytosol] + H+ [cytosol] + Phosphate [cytosol] + Cadmium [extracellular space]
   Genes: WP_084772325.1

16. Oligo-cellulose (6) transport via ABC system (CEL6abc)
   ATP [cytosol] + H2O [cytosol] + Cellulose (n=6 repeating units) [extracellular space] -> ADP [cytosol] + H+ [cytosol] + Phosphate [cytosol] + Cellulose (n=6 repeating units) [cytosol]
   Genes: WP_043614010.1 and WP_043614013.1 and WP_043614016.1 and WP_043614019.1 and WP_043614022.1

17. Oligo-cellulose transport via ABC system (CELabc)
   ATP [cytosol] + H2O [cytosol] + Cellulose (n=4 repeating units) [extracellular space] -> ADP [cytosol] + H+ [cytosol] + Phosphate [cytosol] + Cellulose (n=4 repeating units) [cytosol]
   Genes: WP_043614010.1 and WP_043614013.1 and WP_043614016.1 and WP_043614019.1 and WP_043614022.1

18. Cellobiose transport via ATP transporter (CELLBabc)
   ATP [cytosol] + H2O [cytosol] + Cellobiose [extracellular space] -> ADP [cytosol] + H+ [cytosol] + Phosphate [cytosol] + Cellobiose [cytosol]
   Genes: WP_043614010.1 and WP_043614013.1 and WP_043614016.1 and WP_043614019.1 and WP_043614022.1

19. Choline transport via ABC system (CHLabc)
   ATP [cytosol] + H2O [cytosol] + Choline [extracellular space] -> ADP [cytosol] + Choline [cytosol] + H+ [cytosol] + Phosphate [cytosol]
   Genes: WP_043624496.1 and WP_043624499.1 and WP_043624502.1 and WP_043624505.1

20. Cobalt (Co+2) transport via diffusion (extracellular to cytoplasm) (COBALTt5)
   Co2+ [cytosol] <-> Co2+ [extracellular space]
   Genes: WP_043619611.1

21. L-carnitine transport via ABC system (CRNabc)
   ATP [cytosol] + H2O [cytosol] + L-Carnitine [extracellular space] -> ADP [cytosol] + L-Carnitine [cytosol] + H+ [cytosol] + Phosphate [cytosol]
   Genes: WP_043624496.1 and WP_043624499.1 and WP_043624502.1 and WP_043624505.1

22. Cytosine transport in via proton symport (CSNt2)
   Cytosine [extracellular space] + H+ [extracellular space] -> Cytosine [cytosol] + H+ [cytosol]
   Genes: WP_043619776.1 or WP_043625755.1 or WP_043627382.1

23. Dihydroxyacetone transport via facilitated diffusion (DHAt)
   Dihydroxyacetone [extracellular space] <-> Dihydroxyacetone [cytosol]

24. Dipeptide transport via ABC system  cgly (DIPEPabc15)
   ATP [cytosol] + H2O [cytosol] + Cys-Gly [extracellular space] -> ADP [cytosol] + Cys-Gly [cytosol] + H+ [cytosol] + Phosphate [cytosol]
   Genes: WP_043632574.1 and WP_043633517.1 and WP_043635398.1 and WP_052423821.1

25. DTMP transport inout via proton symport (DTMPt6)
   DTMP [extracellular space] + H+ [extracellular space] <-> DTMP [cytosol] + H+ [cytosol]

26. 1-deoxy-d-xyluose transport (DXYLUDtex)
   1-deoxy-D-xylulose [extracellular space] <-> 1-deoxy-D-xylulose [periplasm]
   Genes: WP_043640768.1

27. Ethanesulfonate transport via ABC system (ETHSabc)
   ATP [cytosol] + H2O [cytosol] + Ethanesulfonate [extracellular space] -> ADP [cytosol] + H+ [cytosol] + Phosphate [cytosol] + Ethanesulfonate [cytosol]

28. Iron (II) transport via ABC system (FE2abc)
   ATP [cytosol] + H2O [cytosol] + Fe2+ [extracellular space] -> ADP [cytosol] + Fe2+ [cytosol] + H+ [cytosol] + Phosphate [cytosol]
   Genes: WP_043634379.1 or (WP_043626686.1 and WP_084773292.1)

29. Iron (III) transport via ABC system (FE3abc), EC 3.6.3.30
   ATP [cytosol] + H2O [cytosol] + Fe3+ [extracellular space] -> ADP [cytosol] + Fe3+ [cytosol] + H+ [cytosol] + Phosphate [cytosol]
   Genes: WP_043626686.1 and WP_084773292.1

30. Iron  III  dicitrate transport via ABC system (FEDCabc)
   ATP [cytosol] + H2O [cytosol] + 2 Citrate [extracellular space] + Fe3+ [extracellular space] -> ADP [cytosol] + 2 Citrate [cytosol] + Fe3+ [cytosol] + H+ [cytosol] + Phosphate [cytosol]
   Genes: WP_043616030.1 and WP_043619143.1 and WP_084773957.1

31. Folate transport via proton simport (FOLt)
   H+ [extracellular space] + Folate [extracellular space] <-> H+ [cytosol] + Folate [cytosol]

32. D-fructose transport in via proton symport (periplasm) (FRUt3)
   D-Fructose [periplasm] + H+ [periplasm] -> D-Fructose [cytosol] + H+ [cytosol]
   Genes: WP_043614049.1

33. Fumarate reversible transport via symport (FUMt2r)
   Fumarate [extracellular space] + H+ [extracellular space] <-> Fumarate [cytosol] + H+ [cytosol]
   Genes: WP_043638654.1 or WP_043639369.1

34. D-galactose transport via ABC system (GALabc), EC 3.6.3.17
   ATP [cytosol] + H2O [cytosol] + D-Galactose [extracellular space] -> ADP [cytosol] + D-Galactose [cytosol] + H+ [cytosol] + Phosphate [cytosol]
   Genes: WP_043617227.1

35. D galactose transport in via proton symport (GALt2)
   D-Galactose [extracellular space] + H+ [extracellular space] -> D-Galactose [cytosol] + H+ [cytosol]
   Genes: WP_043615112.1 or WP_043636128.1

36. Galactitol transport via PEP:Pyr PTS (GALTpts)
   Phosphoenolpyruvate [cytosol] + Galactitol [extracellular space] -> Galactitol 1-phosphate [cytosol] + Pyruvate [cytosol]

37. D-galacturonate transport via proton symport, reversible (GALURt2r)
   D-Galacturonate [extracellular space] + H+ [extracellular space] <-> D-Galacturonate [cytosol] + H+ [cytosol]
   Genes: WP_043633284.1

38. D-glucose transport via ABC system (GLCabc), EC 3.6.3.17
   ATP [cytosol] + H2O [cytosol] + D-Glucose [extracellular space] -> ADP [cytosol] + D-Glucose [cytosol] + H+ [cytosol] + Phosphate [cytosol]
   Genes: WP_043631178.1 and WP_043631856.1 and WP_052423701.1

39. D-glucose transport via PEP:Pyr PTS (GLCpts)
   Phosphoenolpyruvate [cytosol] + D-Glucose [extracellular space] -> D-Glucose 6-phosphate [cytosol] + Pyruvate [cytosol]
   Genes: (WP_043620573.1 and WP_043620576.1) or (WP_043617179.1 and WP_043620567.1 and WP_043620576.1)

40. D-glucuronate transport via proton symport, reversible (GLCURt2r)
   D-Glucuronate [extracellular space] + H+ [extracellular space] <-> D-Glucuronate [cytosol] + H+ [cytosol]
   Genes: WP_043633284.1

41. L-glutamine transport via ABC system (GLNabc), EC 3.6.3.21
   ATP [cytosol] + H2O [cytosol] + L-Glutamine [extracellular space] -> ADP [cytosol] + L-Glutamine [cytosol] + H+ [cytosol] + Phosphate [cytosol]
   Genes: WP_043640703.1 and WP_043640706.1 and WP_052422777.1 and WP_052424338.1

42. L-glutamate transport via ABC system (GLUabc), EC 3.6.3.21
   ATP [cytosol] + H2O [cytosol] + L-Glutamate [extracellular space] -> ADP [cytosol] + L-Glutamate [cytosol] + H+ [cytosol] + Phosphate [cytosol]
   Genes: WP_043624315.1 and WP_084772113.1

43. L glutamate transport via proton symport  reversible (GLUt2r)
   L-Glutamate [extracellular space] + H+ [extracellular space] <-> L-Glutamate [cytosol] + H+ [cytosol]
   Genes: WP_043638654.1

44. Glucan transport via ATP transporter (GLUCAN2abc)
   ATP [cytosol] + H2O [cytosol] + Beta-1,3/1,4-glucan (Barley, n=6, Glc beta1->3,4 Glc) [extracellular space] -> ADP [cytosol] + H+ [cytosol] + Phosphate [cytosol] + Beta-1,3/1,4-glucan (Barley, n=6, Glc beta1->3,4 Glc) [cytosol]

45. Glucan transport via ATP transporter (GLUCANabc)
   ATP [cytosol] + H2O [cytosol] + Beta-1,3/1,4-glucan (Barley, n=4, Glc beta1->3,4 Glc) [extracellular space] -> ADP [cytosol] + H+ [cytosol] + Phosphate [cytosol] + Beta-1,3/1,4-glucan (Barley, n=4, Glc beta1->3,4 Glc) [cytosol]

46. Na+/glutamate symport (GLUt4)
   L-Glutamate [extracellular space] + Sodium [extracellular space] -> L-Glutamate [cytosol] + Sodium [cytosol]
   Genes: WP_043638654.1

47. Glycine betaine transport via ABC system (GLYBabc)
   ATP [cytosol] + H2O [cytosol] + Glycine betaine [extracellular space] -> ADP [cytosol] + Glycine betaine [cytosol] + H+ [cytosol] + Phosphate [cytosol]
   Genes: WP_043624496.1 and WP_043624499.1 and WP_043624502.1 and WP_043624505.1

48. Glycine betaine transport via proton symport, reversible (GLYBt2r)
   Glycine betaine [extracellular space] + H+ [extracellular space] <-> Glycine betaine [cytosol] + H+ [cytosol]

49. Sn-Glycerol 3-phosphate transport via ABC system (GLYC3Pabc), EC 3.6.3.20
   ATP [cytosol] + H2O [cytosol] + Glycerol 3-phosphate [extracellular space] -> ADP [cytosol] + Glycerol 3-phosphate [cytosol] + H+ [cytosol] + Phosphate [cytosol]
   Genes: (WP_043616542.1 and WP_043617783.1 and WP_043632637.1) or (WP_043616424.1 and WP_043639950.1 and WP_043640759.1 and WP_052422451.1) or (WP_043622775.1 and WP_043622778.1 and WP_043629375.1 and WP_043639408.1) or (WP_043637198.1 and WP_043639408.1 and WP_043641078.1 and WP_052422774.1)

50. Hexadecanoate transport via proton symport (HDCAt2pp)
   H+ [periplasm] + Hexadecanoate (n-C16:0) [periplasm] -> H+ [cytosol] + Hexadecanoate (n-C16:0) [cytosol]
   Genes: WP_043624222.1

51. Hexanesulfonate transport via ABC system (HEXSabc)
   ATP [cytosol] + H2O [cytosol] + Hexanesulfonate [extracellular space] -> ADP [cytosol] + H+ [cytosol] + Phosphate [cytosol] + Hexanesulfonate [cytosol]

52. L histidine reversible transport via proton symport (HISt2r)
   H+ [extracellular space] + L-Histidine [extracellular space] <-> H+ [cytosol] + L-Histidine [cytosol]
   Genes: WP_043622714.1

53. Inosine transport in via proton symport (INSt2)
   H+ [extracellular space] + Inosine [extracellular space] -> H+ [cytosol] + Inosine [cytosol]
   Genes: WP_043625755.1

54. Inositol transport in via proton symport (INSTt2)
   H+ [extracellular space] + Myo-Inositol [extracellular space] <-> H+ [cytosol] + Myo-Inositol [cytosol]
   Genes: WP_052422305.1

55. Isethionate transport via ABC system (ISTNTabc)
   ATP [cytosol] + H2O [cytosol] + Isethionate [extracellular space] -> ADP [cytosol] + H+ [cytosol] + Phosphate [cytosol] + Isethionate [cytosol]

56. Lactose transport via ABC system (import) (LCTSabc)
   ATP [cytosol] + H2O [cytosol] + Lactose [extracellular space] -> ADP [cytosol] + H+ [cytosol] + Lactose [cytosol] + Phosphate [cytosol]
   Genes: (WP_043616591.1 and WP_043616594.1 and WP_052422453.1) or (WP_043641102.1 and WP_043641227.1 and WP_084774820.1)

57. L LACt3 (L_LACt3)
   L-Lactate [cytosol] + H+ [extracellular space] -> H+ [cytosol] + L-Lactate [extracellular space]
   Genes: WP_052423206.1

58. Laminoribiose transport via ABC-transporter (LMN2abc)
   ATP [cytosol] + H2O [cytosol] + Laminaribiose [extracellular space] -> ADP [cytosol] + H+ [cytosol] + Phosphate [cytosol] + Laminaribiose [cytosol]

59. L lysine transport out via proton antiport reversible (LYSt3r)
   L-Lysine [cytosol] + H+ [extracellular space] -> H+ [cytosol] + L-Lysine [extracellular space]
   Genes: WP_043627268.1

60. L malate reversible transport via proton symport (MALt2r)
   H+ [extracellular space] + L-Malate [extracellular space] <-> H+ [cytosol] + L-Malate [cytosol]
   Genes: WP_043638654.1 or WP_043639369.1

61. Maltose transport via ABC system (MALTabc), EC 3.6.3.19
   ATP [cytosol] + H2O [cytosol] + Maltose [extracellular space] -> ADP [cytosol] + H+ [cytosol] + Maltose [cytosol] + Phosphate [cytosol]
   Genes: (WP_043619424.1 and WP_043641125.1 and WP_084772592.1) or (WP_043631178.1 and WP_043631856.1 and WP_052423701.1) or (WP_043616424.1 and WP_043639950.1 and WP_043640759.1 and WP_052422451.1)

62. MALTHPabc
   ATP [cytosol] + H2O [cytosol] + Maltoheptaose [extracellular space] -> ADP [cytosol] + H+ [cytosol] + Maltoheptaose [cytosol] + Phosphate [cytosol]
   Genes: WP_043631178.1 and WP_043631856.1 and WP_052423701.1

63. Mannobiose transport via ABC transporter (MANBabc)
   ATP [cytosol] + H2O [cytosol] + Mannobiose (beta-1,4) [extracellular space] -> ADP [cytosol] + H+ [cytosol] + Phosphate [cytosol] + Mannobiose (beta-1,4) [cytosol]
   Genes: WP_043614010.1 and WP_043614013.1 and WP_043614016.1 and WP_043614019.1 and WP_043614022.1

64. Mannotriose transport via ABC transporter (MANTRabc)
   ATP [cytosol] + H2O [cytosol] + Mannotriose (beta-1,4) [extracellular space] -> ADP [cytosol] + H+ [cytosol] + Phosphate [cytosol] + Mannotriose (beta-1,4) [cytosol]
   Genes: WP_043614010.1 and WP_043614013.1 and WP_043614016.1 and WP_043614019.1 and WP_043614022.1

65. Mannotetraose transport via ABC transporter (MANTTRabc)
   ATP [cytosol] + H2O [cytosol] + Mannotetraose [extracellular space] -> ADP [cytosol] + H+ [cytosol] + Phosphate [cytosol] + Mannotetraose [cytosol]
   Genes: WP_043614010.1 and WP_043614013.1 and WP_043614016.1 and WP_043614019.1 and WP_043614022.1

66. L-methionine transport via ABC system (METabc)
   ATP [cytosol] + H2O [cytosol] + L-Methionine [extracellular space] -> ADP [cytosol] + H+ [cytosol] + L-Methionine [cytosol] + Phosphate [cytosol]
   Genes: WP_043639264.1 and WP_043639267.1 and WP_052424245.1

67. Magnesium transport in/out via permease (no H+) (MGt5)
   Magnesium [extracellular space] -> Magnesium [cytosol]
   Genes: WP_043619611.1 or WP_052423615.1

68. Manganese transport via ABC system (MNabc), EC 3.6.3.35
   ATP [cytosol] + H2O [cytosol] + Mn2+ [extracellular space] -> ADP [cytosol] + H+ [cytosol] + Mn2+ [cytosol] + Phosphate [cytosol]
   Genes: WP_043636895.1 and WP_084774794.1

69. Sodium proton antiporter (H:NA is 2) (NAt3_2)
   Sodium [cytosol] + 2 H+ [extracellular space] -> 2 H+ [cytosol] + Sodium [extracellular space]
   Genes: WP_043634415.1

70. Nickel transport via ABC system (NIabc), EC 3.6.3.24
   ATP [cytosol] + H2O [cytosol] + Nickel [extracellular space] -> ADP [cytosol] + H+ [cytosol] + Nickel [cytosol] + Phosphate [cytosol]

71. O-antigen unit (O5) translocase (OAO5t3pp)
   H+ [periplasm] + Undecaprenyl diphosphate galactose-rhamnose-mannose-abequose-acetyl [cytosol] -> H+ [cytosol] + Undecaprenyl diphosphate galactose-rhamnose-mannose-abequose-acetyl [periplasm]

72. O-antigen unit (O5) translocase (OAO5t3ex)
   Undecaprenyl diphosphate galactose-rhamnose-mannose-abequose-acetyl [periplasm] -> Undecaprenyl diphosphate galactose-rhamnose-mannose-abequose-acetyl [extracellular space]

73. Pdima translocase (PDIMAT)
   Phthiocerol dimycocerosate A (Mtb) [cytosol] -> Phthiocerol dimycocerosate A (Mtb) [extracellular space]
   Genes: WP_043638938.1

74. Phosphate transport via ABC system (PIabc), EC 3.6.3.27
   ATP [cytosol] + H2O [cytosol] + Phosphate [extracellular space] -> ADP [cytosol] + H+ [cytosol] + 2 Phosphate [cytosol]
   Genes: WP_043624212.1

75. L-proline transport via ABC system (PROabc)
   ATP [cytosol] + H2O [cytosol] + L-Proline [extracellular space] -> ADP [cytosol] + H+ [cytosol] + Phosphate [cytosol] + L-Proline [cytosol]
   Genes: WP_043624496.1 and WP_043624499.1 and WP_043624502.1 and WP_043624505.1

76. Putrescine transport via ABC system (PTRCabc), EC 3.6.3.31
   ATP [cytosol] + H2O [cytosol] + Putrescine [extracellular space] -> ADP [cytosol] + H+ [cytosol] + Phosphate [cytosol] + Putrescine [cytosol]
   Genes: WP_043634980.1 and WP_043634984.1 and WP_052423848.1 and WP_084772223.1

77. Raffinose transport in via proton symport (RAFFINt2)
   H+ [extracellular space] + Raffinose [extracellular space] -> H+ [cytosol] + Raffinose [cytosol]

78. D-ribose transport via ABC system (RIBabc), EC 3.6.3.17
   ATP [cytosol] + H2O [cytosol] + D-Ribose [extracellular space] -> ADP [cytosol] + H+ [cytosol] + Phosphate [cytosol] + D-Ribose [cytosol]
   Genes: (WP_043631178.1 and WP_043631856.1 and WP_052423701.1) or (WP_043629987.1 and WP_043629989.1 and WP_043630103.1 and WP_043637672.1)

79. L-serine transport via ABC system (periplasm) (SERabcpp)
   ATP [cytosol] + H2O [cytosol] + L-Serine [periplasm] -> ADP [cytosol] + H+ [cytosol] + Phosphate [cytosol] + L-Serine [cytosol]
   Genes: WP_043638822.1 and WP_043638825.1 and WP_043638828.1 and WP_043638832.1 and WP_052424210.1

80. SKMt2
   H+ [extracellular space] + Shikimate [extracellular space] <-> H+ [cytosol] + Shikimate [cytosol]
   Genes: WP_043629492.1

81. Sulfate transport in via proton symport (SO4t2)
   H+ [extracellular space] + Sulfate [extracellular space] -> H+ [cytosol] + Sulfate [cytosol]
   Genes: WP_043627450.1 or WP_084774279.1

82. Spermidine transport via ABC system (SPMDabc), EC 3.6.3.31
   ATP [cytosol] + H2O [cytosol] + Spermidine [extracellular space] -> ADP [cytosol] + H+ [cytosol] + Phosphate [cytosol] + Spermidine [cytosol]
   Genes: WP_043634980.1 and WP_043634984.1 and WP_052423848.1 and WP_084772223.1

83. Sulfur diffusion (St)
   Sulfur [extracellular space] <-> Sulfur [cytosol]
   Genes: none (spontaneous)

84. Sulfoacetate transport via ABC system (SULAabc)
   ATP [cytosol] + H2O [cytosol] + Sulfoacetate [extracellular space] -> ADP [cytosol] + H+ [cytosol] + Phosphate [cytosol] + Sulfoacetate [cytosol]

85. Trehalose  transport via ABC system (TREabc)
   ATP [cytosol] + H2O [cytosol] + Trehalose [extracellular space] -> ADP [cytosol] + H+ [cytosol] + Phosphate [cytosol] + Trehalose [cytosol]
   Genes: WP_043631178.1 and WP_043631856.1 and WP_052423701.1

86. Uracil transport in via proton symport (URAt2)
   H+ [extracellular space] + Uracil [extracellular space] -> H+ [cytosol] + Uracil [cytosol]
   Genes: WP_052423870.1

87. Xylotriose ABC transport (XYL3abc)
   ATP [cytosol] + H2O [cytosol] + Xylotriose [extracellular space] -> ADP [cytosol] + H+ [cytosol] + Phosphate [cytosol] + Xylotriose [cytosol]

88. D-xylose transport via ABC system (XYLabc)
   ATP [cytosol] + H2O [cytosol] + D-Xylose [extracellular space] -> ADP [cytosol] + H+ [cytosol] + Phosphate [cytosol] + D-Xylose [cytosol]
   Genes: (WP_043624402.1 and WP_043635810.1 and WP_052423436.1) or (WP_043629992.1 and WP_043630105.1 and WP_052423556.1) or (WP_043631178.1 and WP_043631856.1 and WP_052423701.1)

89. Oligo-xylan ABC transport (XYLANabc)
   ATP [cytosol] + H2O [cytosol] + Xylan (4 backbone units, 1 glcur side chain) [extracellular space] -> ADP [cytosol] + H+ [cytosol] + Phosphate [cytosol] + Xylan (4 backbone units, 1 glcur side chain) [cytosol]

90. Xylobiose ABC transport (XYLBabc)
   ATP [cytosol] + H2O [cytosol] + Xylobiose [extracellular space] -> ADP [cytosol] + H+ [cytosol] + Phosphate [cytosol] + Xylobiose [cytosol]

91. D-xylose transport in via proton symport (XYLt2)
   H+ [extracellular space] + D-Xylose [extracellular space] -> H+ [cytosol] + D-Xylose [cytosol]
   Genes: WP_043615112.1 or WP_043639525.1

92. Cadminum transport out via antiport (CD2t4)
   Cadmium [cytosol] + H+ [extracellular space] + Potassium [extracellular space] -> H+ [cytosol] + Potassium [cytosol] + Cadmium [extracellular space]
   Genes: WP_043624084.1

93. NAKtr
   Potassium [cytosol] + Sodium [extracellular space] -> Sodium [cytosol] + Potassium [extracellular space]
   Genes: WP_043620163.1

94. Potassium ABC transporter (Kabc), EC 3.6.3.12
   ATP [cytosol] + H2O [cytosol] + Potassium [extracellular space] -> ADP [cytosol] + H+ [cytosol] + Potassium [cytosol] + Phosphate [cytosol]
   Genes: WP_043625654.1 and WP_043625656.1 and WP_043625658.1

95. Zinc transport out via antiport (ZN2t4)
   Zinc [cytosol] + H+ [extracellular space] + Potassium [extracellular space] -> H+ [cytosol] + Potassium [cytosol] + Zinc [extracellular space]
   Genes: WP_043624084.1

96. Zinc transport via ABC system (ZNabc), EC 3.6.3.5
   ATP [cytosol] + H2O [cytosol] + Zinc [extracellular space] -> ADP [cytosol] + H+ [cytosol] + Phosphate [cytosol] + Zinc [cytosol]
   Genes: (WP_043636895.1 and WP_084774794.1) or (WP_043617727.1 and WP_052424315.1 and WP_084774794.1)

97. Copper transport via ABC system (Cuabc), EC 3.6.3.4
   ATP [cytosol] + H2O [cytosol] + Cu2+ [extracellular space] -> ADP [cytosol] + Cu2+ [cytosol] + H+ [cytosol] + Phosphate [cytosol]
   Genes: WP_052424147.1

98. Copper export via ATPase (Cut1), EC 3.6.3.4
   ATP [cytosol] + Cu2+ [cytosol] + H2O [cytosol] -> ADP [cytosol] + H+ [cytosol] + Phosphate [cytosol] + Cu2+ [extracellular space]
   Genes: WP_052422767.1 or WP_052424147.1

99. Nitrite transport in via proton symport, reversible (NO2t2r)
   H+ [extracellular space] + Nitrite [extracellular space] <-> H+ [cytosol] + Nitrite [cytosol]
   Genes: WP_043614375.1

100. Nitrate transport in via nitrite antiport (NO3t7)
   Nitrite [cytosol] + Nitrate [extracellular space] -> Nitrate [cytosol] + Nitrite [extracellular space]
   Genes: WP_043614375.1 or WP_043630700.1

Genes: WP_043640768.1, WP_043617179.1, WP_043620567.1, WP_084772730.1, WP_043625755.1, WP_043628907.1, WP_043621761.1, WP_043621767.1, WP_084774515.1, WP_043615112.1, WP_043636523.1, WP_043638728.1, WP_043638654.1, WP_043633500.1, WP_084772325.1, WP_043624084.1, WP_043614010.1, WP_043614013.1, WP_043614016.1, WP_043614019.1, WP_043614022.1, WP_043624496.1, WP_043624499.1, WP_043624502.1, WP_043624505.1, WP_043619611.1, WP_043619776.1, WP_043627382.1, WP_052424147.1, WP_052422767.1, WP_043632574.1, WP_043633517.1, WP_043635398.1, WP_052423821.1, WP_043634379.1, WP_043626686.1, WP_084773292.1, WP_043616030.1, WP_043619143.1, WP_084773957.1, WP_043614049.1, WP_043639369.1, WP_043617227.1, WP_043636128.1, WP_043633284.1, WP_043631178.1, WP_043631856.1, WP_052423701.1, WP_043620573.1, WP_043620576.1, WP_043640703.1, WP_043640706.1, WP_052422777.1, WP_052424338.1, WP_043624315.1, WP_084772113.1, WP_043616542.1, WP_043617783.1, WP_043632637.1, WP_043616424.1, WP_043639950.1, WP_043640759.1, WP_052422451.1, WP_043622775.1, WP_043622778.1, WP_043629375.1, WP_043639408.1, WP_043637198.1, WP_043641078.1, WP_052422774.1, WP_043624222.1, WP_043622714.1, WP_052422305.1, WP_043625654.1, WP_043625656.1, WP_043625658.1, WP_043616591.1, WP_043616594.1, WP_052422453.1, WP_043641102.1, WP_043641227.1, WP_084774820.1, WP_052423206.1, WP_043627268.1, WP_043619424.1, WP_043641125.1, WP_084772592.1, WP_043639264.1, WP_043639267.1, WP_052424245.1, WP_052423615.1, WP_043636895.1, WP_084774794.1, WP_043620163.1, WP_043634415.1, WP_043614375.1, WP_043630700.1, WP_043638938.1, WP_043624212.1, WP_043634980.1, WP_043634984.1, WP_052423848.1, WP_084772223.1, WP_043629987.1, WP_043629989.1, WP_043630103.1, WP_043637672.1, WP_043638822.1, WP_043638825.1, WP_043638828.1, WP_043638832.1, WP_052424210.1, WP_043629492.1, WP_043627450.1, WP_084774279.1, WP_052423870.1, WP_043624402.1, WP_043635810.1, WP_052423436.1, WP_043629992.1, WP_043630105.1, WP_052423556.1, WP_043639525.1, WP_043617727.1, WP_052424315.1